DUMP biosynthesis in Paenibacillus kribbensis

Class: Pyrimidine metabolism. Proteins placed by automatic annotation (unreviewed entries).

Sub-pathway: dUMP from dCTP (dUTP route)
Step 2 of 2: dUTP diphosphatase (EC 3.6.1.23). Genes: dut (B4V02_15075, A0A222WP96)
  dUTP + H2O = dUMP + diphosphate + H(+) [RHEA:10248]
